Glycoside Hydrolase family GH147

CAZy family.
Mechanism: Retaining e
Clan: GH-A
3D Structure Status: ( β / α ) 8 barrel (inferred)
Catalytic Nucleophile/Base: Glu (inferred)
Catalytic Proton Donor: Glu (inferred)
Note: Family created following Luis et al. (2018) Nature Microbiol., [PMID=29255254] who have shown the b-galactosidase activity of BACOVA_05493 on pectic galactan

Activities (name, then the residues and bonds around the reacting bond, then the reactant):
EC 3.2.1.23: b-galactosidase [bDGalp 1,X alcohol H2O
EC 3.2.1.89: arabinogalactan endo-b-1,4-galactosidase bDGalp 1,4 bDGalp 1,4 bDGalp 1,4 bDGalp H2O
Characterized enzymes:
endo-β-1,4-galactanase (BcellWH2_01294), EC 3.2.1.89 - Bacteroides cellulosilyticus; GenBank WP_029428318.1; UniProt A0A0N7IEW7
endo-β-1,4-galactanase (HMPREF9010_03540), EC 3.2.1.89 - Bacteroides sp. 3_1_23; GenBank EFI37897.1; UniProt D7K5P2